Riboflavin biosynthesis in Caballeronia zhejiangensis

Class: Cofactor biosynthesis. Proteins placed by automatic annotation (unreviewed entries).

Sub-pathway: 2-hydroxy-3-oxobutyl phosphate from D-ribulose 5-phosphate
Step 1 of 1: 3,4-dihydroxy-2-butanone-4-phosphate synthase (EC 4.1.99.12). Genes: ribB (BG60_29850, A0A656QLG2), ribB (BG60_14130, A0A656QPU1)
  D-ribulose 5-phosphate = (2S)-2-hydroxy-3-oxobutyl phosphate + formate + H(+) [RHEA:18457]

Sub-pathway: 5-amino-6-(D-ribitylamino)uracil from GTP
Step 1 of 4: GTP cyclohydrolase II (EC 3.5.4.25). Genes: ribA (BG60_35785, A0A656Q9V3), ribA (BG60_03680, A0A656QMD8)
  GTP + 4 H2O = 2,5-diamino-6-hydroxy-4-(5-phosphoribosylamino)-pyrimidine + formate + 2 phosphate + 3 H(+) [RHEA:23704]
Step 2 of 4: diaminohydroxyphosphoribosylaminopyrimidine deaminase (EC 3.5.4.26); 5-amino-6-(5-phosphoribosylamino)uracil reductase (EC 1.1.1.193). Genes: BG60_29830 (A0A656QNC2)
  2,5-diamino-6-hydroxy-4-(5-phosphoribosylamino)-pyrimidine + H2O + H(+) = 5-amino-6-(5-phospho-D-ribosylamino)uracil + NH4(+) [RHEA:21868]
  5-amino-6-(5-phospho-D-ribitylamino)uracil + NADP(+) = 5-amino-6-(5-phospho-D-ribosylamino)uracil + NADPH + H(+) [RHEA:17845]

Sub-pathway: riboflavin from 2-hydroxy-3-oxobutyl phosphate and 5-amino-6-(D-ribitylamino)uracil
Step 1 of 2: 6,7-dimethyl-8-ribityllumazine synthase (EC 2.5.1.78). Genes: ribH (BG60_26615, A0A656QCK2), ribH (BG60_29855, A0A656QLX0)
  (2S)-2-hydroxy-3-oxobutyl phosphate + 5-amino-6-(D-ribitylamino)uracil = 6,7-dimethyl-8-(1-D-ribityl)lumazine + phosphate + 2 H2O + H(+) [RHEA:26152]
